Pathway: Tryptophan metabolism - Carlito syrichta (Philippine tarsier)
KEGG pathway csyr00380
Organism: Carlito syrichta (Philippine tarsier) (Eukaryotes > Animals > Mammals > Primates)
The steps and any description are KEGG's general ones. This genome's genes are matched to them by orthology.
Class: Metabolism > Amino acid metabolism

[Tryptophan metabolism, tryptophan => kynurenine => 2-aminomuconate (module M00038, complete in this genome)]
1. L-Tryptophan => L-Formylkynurenine. L-Tryptophan + Oxygen <=> L-Formylkynurenine (R00678, EC 1.13.11.11, 1.13.11.52). Catalysed by tryptophan 2,3-dioxygenase: TDO2 (103267918); indoleamine 2,3-dioxygenase: IDO1 (103253231), IDO2 (103253232).
2. L-Formylkynurenine => L-Kynurenine. L-Formylkynurenine + H2O <=> Formate + L-Kynurenine (R01959, EC 3.5.1.9). Catalysed by arylformamidase: AFMID (103262827).
3. L-Kynurenine => 3-Hydroxy-L-kynurenine. L-Kynurenine + Oxygen + NADPH + H+ <=> 3-Hydroxy-L-kynurenine + NADP+ + H2O (R01960, EC 1.14.13.9). Catalysed by kynurenine 3-monooxygenase: KMO (103266278).
4. 3-Hydroxy-L-kynurenine => 3-Hydroxyanthranilate. 3-Hydroxy-L-kynurenine + H2O <=> 3-Hydroxyanthranilate + L-Alanine (R02668, EC 3.7.1.3). Catalysed by kynureninase: KYNU (103263724).
5. 3-Hydroxyanthranilate => 2-Amino-3-carboxymuconate semialdehyde. 3-Hydroxyanthranilate + Oxygen <=> 2-Amino-3-carboxymuconate semialdehyde (R02665, EC 1.13.11.6). Catalysed by 3-hydroxyanthranilate 3,4-dioxygenase: HAAO (103260796).
6. 2-Amino-3-carboxymuconate semialdehyde => 2-Aminomuconate semialdehyde. 2-Amino-3-carboxymuconate semialdehyde <=> 2-Aminomuconate semialdehyde + CO2 (R04323, EC 4.1.1.45). Catalysed by aminocarboxymuconate-semialdehyde decarboxylase: ACMSD (103274655).
7. 2-Aminomuconate semialdehyde => 2-Aminomuconate. 2-Aminomuconate semialdehyde + NAD+ + H2O <=> 2-Aminomuconate + H+ + NADH (R03889, EC 1.2.1.32). Catalysed by aminomuconate-semialdehyde dehydrogenase: ALDH8A1 (103276714).

[Melatonin biosynthesis, animals, tryptophan => serotonin => melatonin (module M00037, partly present)]
1. L-Tryptophan => 5-Hydroxy-L-tryptophan. Tetrahydrobiopterin + L-Tryptophan + Oxygen <=> 5-Hydroxy-L-tryptophan + Dihydrobiopterin + H2O (R01814, EC 1.14.16.4). Catalysed by tryptophan 5-monooxygenase: TPH2 (103257543), TPH1 (103265117).
2. 5-Hydroxy-L-tryptophan => Serotonin. 5-Hydroxy-L-tryptophan <=> Serotonin + CO2 (R02701, EC 4.1.1.28). Catalysed by aromatic-L-amino-acid/L-tryptophan decarboxylase: DDC (103256229).
3. Serotonin => N-Acetylserotonin. Acetyl-CoA + Serotonin <=> CoA + N-Acetylserotonin (R02911, EC 2.3.1.87). Catalysed by arylalkylamine N-acetyltransferase: AANAT (103250644).
4. N-Acetylserotonin => Melatonin. Reaction R03130. No gene is listed for this step.

[Further reactions]
- L-Tryptophan => Tryptamine. L-Tryptophan <=> Tryptamine + CO2 (R00685, EC 4.1.1.105, 4.1.1.28). Catalysed by aromatic-L-amino-acid/L-tryptophan decarboxylase: DDC.
- 3-Hydroxyanthranilate => Cinnavalininate. 2 3-Hydroxyanthranilate + 4 Oxygen <=> Cinnavalininate + 2 Superoxide + 2 Hydrogen peroxide + 2 H+ (R02670, EC 1.11.1.6). Catalysed by catalase: CAT (103258675).
- Indole-3-acetaldehyde => Indole-3-acetate. Indole-3-acetaldehyde + NAD+ + H2O <=> Indole-3-acetate + NADH + H+ (R02678, EC 1.2.1.3). Catalysed by aldehyde dehydrogenase (NAD+): ALDH1B1 (103254300), ALDH3A2 (103264894), 103272785; aldehyde dehydrogenase family 9 member A1: ALDH9A1 (103273649); aldehyde dehydrogenase family 7 member A1: ALDH7A1 (103274598).
- L-Tryptophan => Indolepyruvate. L-Tryptophan + H2O + Oxygen <=> Indolepyruvate + Ammonia + Hydrogen peroxide (R00677, EC 1.4.3.2). Catalysed by L-amino-acid oxidase: IL4I1 (103258095).
- L-Formylkynurenine => Formylanthranilate. L-Formylkynurenine + H2O <=> Formylanthranilate + L-Alanine (R03936, EC 3.7.1.3). Catalysed by kynureninase: KYNU.
- Formylanthranilate => Anthranilate. Formylanthranilate + H2O <=> Formate + Anthranilate (R00988, EC 3.5.1.9). Catalysed by arylformamidase: AFMID.
- L-Kynurenine => Anthranilate. L-Kynurenine + H2O <=> Anthranilate + L-Alanine (R00987, EC 3.7.1.3). Catalysed by kynureninase: KYNU.
- L-Kynurenine => 4-(2-Aminophenyl)-2,4-dioxobutanoate. L-Kynurenine + 2-Oxoglutarate <=> 4-(2-Aminophenyl)-2,4-dioxobutanoate + L-Glutamate (R01956, EC 2.6.1.7). Catalysed by kynurenine---oxoglutarate transaminase / cysteine-S-conjugate beta-lyase / glutamine---phenylpyruvate transaminase: KYAT1 (103252031), KYAT3 (103257322); kynurenine/2-aminoadipate aminotransferase: AADAT (103263002).
- 3-Hydroxy-L-kynurenine => 4-(2-Amino-3-hydroxyphenyl)-2,4-dioxobutanoate. 3-Hydroxy-L-kynurenine + 2-Oxoglutarate <=> 4-(2-Amino-3-hydroxyphenyl)-2,4-dioxobutanoate + L-Glutamate (R04171, EC 2.6.1.7). Catalysed by kynurenine---oxoglutarate transaminase / cysteine-S-conjugate beta-lyase / glutamine---phenylpyruvate transaminase: KYAT1, KYAT3; kynurenine/2-aminoadipate aminotransferase: AADAT.
- 3-Hydroxykynurenamine => 4,8-Dihydroxyquinoline. 3-Hydroxykynurenamine + Oxygen <=> 4,8-Dihydroxyquinoline + Ammonia + Hydrogen peroxide (R04907, EC 1.4.3.4). Catalysed by monoamine oxidase: MAOB (103256085), MAOA (103256090).
- 2-Oxoadipate => Glutaryl-CoA. 2-Oxoadipate + CoA + NAD+ <=> Glutaryl-CoA + CO2 + NADH + H+ (R01933, EC 1.2.1.-). Catalysed by dihydrolipoyl dehydrogenase: DLD (103254414), 103257676; 2-oxoglutarate dehydrogenase E2 component (dihydrolipoamide succinyltransferase): DLST (103266536); 2-oxoadipate dehydrogenase E1 component: DHTKD1 (103267160).
- Glutaryl-CoA => Crotonoyl-CoA. Glutaryl-CoA + Electron-transferring flavoprotein <=> Crotonoyl-CoA + Reduced electron-transferring flavoprotein + CO2 (R02488, EC 1.3.8.6). Catalysed by glutaryl-CoA dehydrogenase: GCDH (103249398).
- Crotonoyl-CoA => (S)-3-Hydroxybutanoyl-CoA. (S)-3-Hydroxybutanoyl-CoA <=> Crotonoyl-CoA + H2O (R03026, EC 4.2.1.17). Catalysed by enoyl-CoA hydratase: ECHS1 (103249258); enoyl-CoA hydratase / 3-hydroxyacyl-CoA dehydrogenase / 3,2-trans-enoyl-CoA isomerase: 103253098; enoyl-CoA hydratase / long-chain 3-hydroxyacyl-CoA dehydrogenase: HADHA (103272350).
- (S)-3-Hydroxybutanoyl-CoA => Acetoacetyl-CoA. (S)-3-Hydroxybutanoyl-CoA + NAD+ <=> Acetoacetyl-CoA + NADH + H+ (R01975, EC 1.1.1.35). Catalysed by 3-hydroxyacyl-CoA dehydrogenase: HADH (103252454); enoyl-CoA hydratase / 3-hydroxyacyl-CoA dehydrogenase / 3,2-trans-enoyl-CoA isomerase: 103253098.
- Acetoacetyl-CoA => Acetyl-CoA. 2 Acetyl-CoA <=> CoA + Acetoacetyl-CoA (R00238, EC 2.3.1.9). Catalysed by acetyl-CoA C-acetyltransferase: ACAT1 (103257605), ACAT2 (103276924).
- 5-Hydroxy-L-tryptophan => 5-Hydroxy-N-formylkynurenine. 5-Hydroxy-L-tryptophan + Oxygen <=> 5-Hydroxy-N-formylkynurenine (R02702, EC 1.13.11.52). Catalysed by indoleamine 2,3-dioxygenase: IDO1, IDO2.
- 5-Hydroxy-N-formylkynurenine => 5-Hydroxykynurenine. 5-Hydroxy-N-formylkynurenine + H2O <=> 5-Hydroxykynurenine + Formate (R04911, EC 3.5.1.9). Catalysed by arylformamidase: AFMID.
- 5-Hydroxykynurenine => 5-Hydroxykynurenamine. 5-Hydroxykynurenamine + CO2 <=> 5-Hydroxykynurenine (R04909, EC 4.1.1.28). Catalysed by aromatic-L-amino-acid/L-tryptophan decarboxylase: DDC.
- 5-Hydroxykynurenamine => 4,6-Dihydroxyquinoline. 5-Hydroxykynurenamine + H2O + Oxygen <=> 4,6-Dihydroxyquinoline + Ammonia + Hydrogen peroxide + H2O (R04908, EC 1.4.3.4). Catalysed by monoamine oxidase: MAOB, MAOA.
- Serotonin => 5-Hydroxyindoleacetaldehyde. Serotonin + H2O + Oxygen <=> 5-Hydroxyindoleacetaldehyde + Ammonia + Hydrogen peroxide (R02908, EC 1.4.3.4). Catalysed by monoamine oxidase: MAOB, MAOA.
- 5-Hydroxyindoleacetaldehyde => 5-Hydroxyindoleacetate. 5-Hydroxyindoleacetaldehyde + NAD+ + H2O <=> 5-Hydroxyindoleacetate + H+ + NADH (R04903, EC 1.2.1.3). Catalysed by aldehyde dehydrogenase (NAD+): ALDH1B1, ALDH3A2, 103272785; aldehyde dehydrogenase family 9 member A1: ALDH9A1; aldehyde dehydrogenase family 7 member A1: ALDH7A1.
- 5-Hydroxyindoleacetaldehyde => 5-Hydroxyindoleacetate. 5-Hydroxyindoleacetaldehyde + Oxygen + H2O <=> 5-Hydroxyindoleacetate + Hydrogen peroxide (R04904, EC 1.2.3.1). Catalysed by aldehyde oxidase: 103271035, 103271036, AOX1 (103272311).
- Serotonin => Formyl-5-hydroxykynurenamine. Serotonin + Oxygen <=> Formyl-5-hydroxykynurenamine (R02909, EC 1.13.11.52). Catalysed by indoleamine 2,3-dioxygenase: IDO1, IDO2.
- Serotonin => N-Methylserotonin. S-Adenosyl-L-methionine + Serotonin <=> S-Adenosyl-L-homocysteine + N-Methylserotonin (R02910, EC 2.1.1.49). Catalysed by methyltransferase: INMT (103254460).
- Melatonin => Formyl-N-acetyl-5-methoxykynurenamine. Melatonin + Oxygen <=> Formyl-N-acetyl-5-methoxykynurenamine (R03628, EC 1.13.11.52). Catalysed by indoleamine 2,3-dioxygenase: IDO1, IDO2.
- Melatonin => 6-Hydroxymelatonin. Melatonin + [Reduced NADPH---hemoprotein reductase] + Oxygen <=> 6-Hydroxymelatonin + [Oxidized NADPH---hemoprotein reductase] + H2O (R03629, EC 1.14.14.1). Catalysed by cytochrome P450 family 1 subfamily A1: CYP1A1 (103271646); cytochrome P450 family 1 subfamily A2: CYP1A2 (103271647); cytochrome P450 family 1 subfamily B1: CYP1B1 (103271895).
- Tryptamine => Indole-3-acetaldehyde. Tryptamine + H2O + Oxygen <=> Indole-3-acetaldehyde + Ammonia + Hydrogen peroxide (R02173, EC 1.4.3.22, 1.4.3.4). Catalysed by monoamine oxidase: MAOB, MAOA; diamine oxidase: AOC1 (103249599).
- Tryptamine => N-Methyltryptamine. S-Adenosyl-L-methionine + Tryptamine <=> S-Adenosyl-L-homocysteine + N-Methyltryptamine (R02174, EC 2.1.1.49). Catalysed by methyltransferase: INMT.

[Modules complete in this genome]
- Tryptophan metabolism, tryptophan => kynurenine => 2-aminomuconate (M00038)
- NAD biosynthesis, tryptophan => quinolinate => NAD (M00912)
